2-deoxy-D-ribose 1-phosphate degradation in Aspergillus niger CBS 513.88

Class: Carbohydrate degradation. Proteins placed by automatic annotation (unreviewed entries).

Sub-pathway: D-glyceraldehyde 3-phosphate and acetaldehyde from 2-deoxy-alpha-D-ribose 1-phosphate
Step 2 of 2: deoxyribose-phosphate aldolase (EC 4.1.2.4). Genes: An02g00250 (A2QBJ3), An11g09730 (A2QXP8)
  2-deoxy-D-ribose 5-phosphate = D-glyceraldehyde 3-phosphate + acetaldehyde [RHEA:12821]
